One subsystem of Gut microbiome atlas model msp_1600, a genome-scale metabolic model of unclassified Porphyromonas (metagenomic species pangenome msp_1600): 41 reactions.
The model file names no subsystems; reactions are grouped by the subsystem or pathway that their identifiers have in BiGG, VMH, KEGG or MetaCyc, so a group may be only a fragment of its pathway.

reaction | equation | compartment | EC | gene rule | PMID
Cytidine-5'-monophosphate phosphohydrolase | H2O + CMP -> Phosphate + H+ + Cytidine | cytosol | 3.1.3.5, 3.1.3.5 | - | -
ATP:cytidine 5'-phosphotransferase | ATP + Cytidine -> ADP + CMP | cytosol | 2.7.1.48 | - | -
UTP:cytidine 5'-phosphotransferase | UTP + Cytidine -> UDP + CMP | cytosol | 2.7.1.48 | - | -
GTP:cytidine 5'-phosphotransferase | GTP + Cytidine -> GDP + CMP | cytosol | 2.7.1.48 | - | -
ITP:cytidine 5'-phosphotransferase | ITP + Cytidine -> CMP + IDP | cytosol | 2.7.1.48 | - | -
Cytidine aminohydrolase | H2O + H+ + Cytidine -> NH3 + Uridine | cytosol | 3.5.4.5 | - | -
ATP:uridine 5'-phosphotransferase | ATP + Uridine -> ADP + UMP | cytosol | 2.7.1.48 | - | -
ATP:nucleoside-phosphate phosphotransferase | ATP + UMP <-> ADP + UDP | cytosol | 2.7.4.4, 2.7.4.14, 2.7.4.22, 2.7.4.- | - | -
Uridine 5'-monophosphate phosphohydrolase | H2O + UMP -> Phosphate + H+ + Uridine | cytosol | 3.1.3.5, 3.1.3.5 | - | -
UTP:uridine 5'-phosphotransferase | UTP + Uridine -> UDP + UMP | cytosol | 2.7.1.48 | - | -
Orotidine-5'-phosphate carboxy-lyase | H+ + Orotidylic acid <-> CO2 + UMP | cytosol | 4.1.1.23 | - | -
GTP:uridine 5'-phosphotransferase | GTP + Uridine -> GDP + UMP | cytosol | 2.7.1.48 | - | -
ITP:uridine 5'-phosphotransferase | ITP + Uridine -> IDP + UMP | cytosol | 2.7.1.48 | - | -
Uridine:orthophosphate ribosyltransferase | Phosphate + H+ + Uridine <-> Uracil + Ribose 1-phosphate | cytosol | 2.4.2.2, 2.4.2.3 | - | -
UMP:pyrophosphate phosphoribosyltransferase | Uracil + PRPP -> PPi + UMP | cytosol | 2.4.2.9 | - | -
deoxyuridine:orthophosphate 2-deoxy-D-ribosyltransferase | Phosphate + H+ + Deoxyuridine <-> Uracil + deoxyribose-1-phosphate | cytosol | 2.4.2.1, 2.4.2.4, 2.4.2.23, 2.4.2.2 | - | -
dGTP:uridine 5'-phosphotransferase | dGTP + Uridine -> UMP + dGDP | cytosol | 2.7.1.48 | - | -
dUTP:uridine 5'-phosphotransferase | Uridine + dUTP -> UMP + dUDP | cytosol | 2.7.1.48 | - | -
dGTP:cytidine 5'-phosphotransferase | dGTP + Cytidine -> CMP + dGDP | cytosol | 2.7.1.48 | - | -
dUTP:cytidine 5'-phosphotransferase | dUTP + Cytidine -> CMP + dUDP | cytosol | 2.7.1.48 | - | -
ATP:CMP phosphotransferase | ATP + CMP <-> ADP + CDP | cytosol | 2.7.4.14 | - | -
UTP:ammonia ligase(ADP-forming) | ATP + NH3 + UTP <-> ADP + Phosphate + CTP + 2 H+ | cytosol | 6.3.4.2 | - | -
UTP:ammonia ligase(ADP-forming) | H2O + ATP + L-Glutamine + UTP -> ADP + Phosphate + L-Glutamate + CTP + 2 H+ | cytosol | 6.3.4.2 | - | -
Carbon-dioxide:L-glutamine amido-ligase (ADP-forming, | H2O + 2 ATP + L-Glutamine + H2CO3 -> 2 ADP + Phosphate + L-Glutamate + H+ + Carbamoylphosphate | cytosol | 6.3.5.5 | - | -
Carbamoyl-phosphate:L-aspartate carbamoyltransferase | L-Aspartate + Carbamoylphosphate -> Phosphate + 2 H+ + N-Carbamoyl-L-aspartate | cytosol | 2.1.3.2 | - | -
(S)-Dihydroorotate amidohydrolase | H2O + S-Dihydroorotate <-> H+ + N-Carbamoyl-L-aspartate | cytosol | 3.5.2.3 | - | -
ATP:dTMP phosphotransferase | ATP + dTMP <-> ADP + dTDP | cytosol | 2.7.4.12, 2.7.4.9 | - | -
Deoxycytidine aminohydrolase | H2O + H+ + Deoxycytidine -> NH3 + Deoxyuridine | cytosol | 3.5.4.14, 3.5.4.5 | - | -
ATP:deoxyuridine 5'-phosphotransferase | ATP + Deoxyuridine -> ADP + dUMP | cytosol | 2.7.1.21 | - | -
5'-nucleotidase (dUMP) | H2O + dUMP -> Phosphate + H+ + Deoxyuridine | cytosol | 3.1.3.5, 3.1.3.5 | - | -
2',3'-Cyclic UMP 3'-nucleotidohydrolase | H2O + 2',3'-Cyclic UMP -> 3'-UMP | cytosol | 3.1.4.16 | - | -
Uridine 3'-monophosphate phosphohydrolase | H2O + 3'-UMP -> Phosphate + H+ + Uridine | cytosol | 3.1.3.6 | - | -
2',3'-Cyclic CMP 3'-nucleotidohydrolase | H2O + 2',3'-Cyclic CMP -> 3'-CMP | cytosol | 3.1.4.16 | - | -
Cytidine 3'-phosphate phosphohydrolase | H2O + 3'-CMP -> Phosphate + H+ + Cytidine | cytosol | 3.1.3.6 | - | -
Ribonucleotide reductase: UTP | UTP + trdrd -> H2O + dUTP + trdox | cytosol | 1.17.4.2 | - | -
dUTP nucleotidohydrolase | H2O + dUTP -> PPi + dUMP | cytosol | 3.6.1.19, 3.6.1.23 | - | -
TRDR | NADP + trdrd -> NADPH + H+ + trdox | cytosol | 1.6.4.5, 1.8.1.9 | - | -
2'-Deoxyuridine 5'-diphosphate:oxidized-thioredoxin | UDP + trdrd -> H2O + dUDP + trdox | cytosol | 1.17.4.1 | - | -
(S)-Dihydroorotate:oxygen oxidoreductase | O2 + S-Dihydroorotate -> H2O2 + Orotate | cytosol | 1.3.3.1, 1.3.99.11 | - | -
(S)-Dihydroorotate:(acceptor) oxidoreductase | NADH + H+ + Orotate -> NAD + S-Dihydroorotate | cytosol | 1.3.1.14, 1.3.99.11, 1.3.3.2 | - | -
Orotidine-5'-phosphate:pyrophosphate phosphoribosyltransferase | PRPP + Orotate -> PPi + Orotidylic acid | cytosol | 2.4.2.10 | - | -

Subsystem: Pyrimidine metabolism